D-alanine biosynthesis in Selenihalanaerobacter shriftii

Class: Amino-acid biosynthesis. Proteins placed by automatic annotation (unreviewed entries).

Sub-pathway: D-alanine from L-alanine
Step 1 of 1: alanine racemase (EC 5.1.1.1). Genes: SAMN02745118_01768 (A0A1T4NCT9)
  L-alanine = D-alanine [RHEA:20249]
